# Bacterial secretion system - Rheinheimera sp. D18
KEGG pathway rhh03070
Organism: Rheinheimera sp. D18 (Prokaryotes > Bacteria > other Gammaproteobacteria > Rheinheimera)
The steps and any description are KEGG's general ones. This genome's genes are matched to them by orthology.
Class: Environmental Information Processing > Membrane transport

[Genes]
tolC (E0Z06_01945): outer membrane channel protein TolC [K12340]
gspD (E0Z06_14480): type II secretion system protein GspD [K02453]
E0Z06_09765: hypothetical protein [K02453]
gspC (E0Z06_14485): type II secretion system protein GspC [K02452]
gspF (E0Z06_14470): type II secretion system protein GspF [K02455]
E0Z06_09805: type II secretion system F family protein [K02455]
gspG (E0Z06_14465): type II secretion system protein GspG [K02456]
gspG (E0Z06_09815): type II secretion system protein GspG [K02456]
gspH (E0Z06_14460): type II secretion system protein GspH [K02457]
gspI (E0Z06_14455): type II secretion system protein GspI [K02458]
gspJ (E0Z06_14450): type II secretion system protein GspJ [K02459]
E0Z06_14445: general secretion pathway protein GspK [K02460]
gspL (E0Z06_14440): type II secretion system protein GspL [K02461]
E0Z06_14435: type II secretion system protein M [K02462]
gspE (E0Z06_14475): type II secretion system protein GspE [K02454; EC 7.4.2.8]
E0Z06_09810: type II/IV secretion system protein [K02454; EC 7.4.2.8]
secD (E0Z06_05925): protein translocase subunit SecD [K03072]
secD (E0Z06_12805): protein translocase subunit SecD [K03072]
secF (E0Z06_12800): protein translocase subunit SecF [K03074]
secF (E0Z06_05930): protein translocase subunit SecF [K03074]
secE (E0Z06_14190): preprotein translocase subunit SecE [K03073]
secG (E0Z06_03240): preprotein translocase subunit SecG [K03075]
secY (E0Z06_14015): preprotein translocase subunit SecY [K03076]
yajC (E0Z06_12810): preprotein translocase subunit YajC [K03210]
yidC (E0Z06_15520): membrane protein insertase YidC [K03217]
secA (E0Z06_02605): preprotein translocase subunit SecA [K03070; EC 7.4.2.8]
ftsY (E0Z06_03015): signal recognition particle-docking protein FtsY [K03110]
secB (E0Z06_11740): protein-export chaperone SecB [K03071]
E0Z06_10735: signal recognition particle protein [K03106; EC 3.6.5.4]
tatA (E0Z06_00540): Sec-independent protein translocase subunit TatA [K03116]
tatB (E0Z06_00535): twin-arginine translocase subunit TatB [K03117]
tatC (E0Z06_00530): twin-arginine translocase subunit TatC [K03118]
